Nucleotide metabolism > purines > ribonucleotide (RN) anabolism > phosphoribosyldiphosphate 5-amidotransferase
Malus domestica, MapMan bin assignment (PLAZA 5.0)

Identifier: 6.1.1.1
Parent bin: Nucleotide metabolism > purines > ribonucleotide (RN) anabolism

Genes assigned to this bin (2):
- MD10G1061900
- MD00G1066600
